Organism: Arabidopsis thaliana
Source: MapMan bin assignment (PLAZA 5.0)

Genes assigned to this bin (15):
AT1G03103, AT1G36150, AT1G55260, AT2G27130, AT2G44290, AT2G44300, AT2G48130, AT3G22600, AT3G58550, AT4G08670, AT4G14815, AT5G09370, LTPG2, XYP1, XYP2

MapMan bin: Cell wall organisation > cell wall proteins > hydroxyproline-rich glycoprotein activities > arabinogalactan-protein activities > Xylogen-type arabinogalactan protein (XYP/XYLP)
Identifier: 21.4.1.1.4
Parent bin: Cell wall organisation > cell wall proteins > hydroxyproline-rich glycoprotein activities > arabinogalactan-protein activities
